Organism: Paracoccus alkanivorans. Proteins placed by automatic annotation (unreviewed entries).

Sub-pathway: 3-deoxy-D-manno-octulosonate from D-ribulose 5-phosphate
Step 2 of 3: 3-deoxy-8-phosphooctulonate synthase (EC 2.5.1.55). Genes: kdsA (C9E81_04830, A0A3M0MG01), kdsA (C9E81_06075, A0A3M0MJ27)
  D-arabinose 5-phosphate + phosphoenolpyruvate + H2O = 3-deoxy-alpha-D-manno-2-octulosonate-8-phosphate + phosphate [RHEA:14053]

Pathway: 3-deoxy-D-manno-octulosonate biosynthesis (carbohydrate biosynthesis) in Paracoccus alkanivorans.
